Ribosome 50S subunit in Veillonella parvula DSM 2008

Genome GCF_000024945.1 (Negativicutes); 32 of 33 orthologous groups present.

- RplA, Ribosomal protein L1 (COG0081): VPAR_RS07685 (WP_004693536.1, 236 aa)
- RplB, Ribosomal protein L2 (COG0090): VPAR_RS07600 (WP_012864762.1, 276 aa)
- RplC, Ribosomal protein L3 (COG0087): VPAR_RS07615 (WP_004695102.1, 213 aa)
- RplD, Ribosomal protein L4 (COG0088): VPAR_RS07610 (WP_004695105.1, 207 aa)
- RplE, Ribosomal protein L5 (COG0094): VPAR_RS07555 (WP_004695119.1, 179 aa)
- RplF, Ribosomal protein L6P/L9E (COG0097): VPAR_RS07540 (WP_004695131.1, 181 aa)
- RplI, Ribosomal protein L9 (COG0359): VPAR_RS08605 (WP_004694699.1, 148 aa)
- RplJ, Ribosomal protein L10 (COG0244): VPAR_RS07680 (WP_008602491.1, 165 aa)
- RplK, Ribosomal protein L11 (COG0080): VPAR_RS07690 (WP_004693535.1, 141 aa)
- RplL, Ribosomal protein L7/L12 (COG0222): VPAR_RS07675 (WP_012864769.1, 122 aa)
- RplM, Ribosomal protein L13 (COG0102): VPAR_RS07350 (WP_004695186.1, 146 aa)
- RplN, Ribosomal protein L14 (COG0093): VPAR_RS07565 (WP_004695117.1, 122 aa)
- RplO, Ribosomal protein L15 (COG0200): VPAR_RS07520 (WP_004695141.1, 148 aa)
- RplP, Ribosomal protein L16/L10AE (COG0197): VPAR_RS07580 (WP_004695114.1, 145 aa)
- RplQ, Ribosomal protein L17 (COG0203): VPAR_RS07475 (WP_004695155.1, 111 aa)
- RplR, Ribosomal protein L18 (COG0256): VPAR_RS07535 (WP_005385510.1, 126 aa)
- RplS, Ribosomal protein L19 (COG0335): VPAR_RS04925 (WP_004695921.1, 113 aa)
- RplT, Ribosomal protein L20 (COG0292): VPAR_RS05895 (WP_004696335.1, 116 aa)
- RplU, Ribosomal protein L21 (COG0261): VPAR_RS06150 (WP_004696434.1, 103 aa)
- RplV, Ribosomal protein L22 (COG0091): VPAR_RS07590 (WP_004695112.1, 111 aa)
- RplW, Ribosomal protein L23 (COG0089): VPAR_RS07605 (WP_004695108.1, 94 aa)
- RplX, Ribosomal protein L24 (COG0198): VPAR_RS07560 (WP_004695118.1, 106 aa)
- RpmA, Ribosomal protein L27 (COG0211): VPAR_RS06140 (WP_004696430.1, 94 aa)
- RpmB, Ribosomal protein L28 (COG0227): VPAR_RS05345 (WP_005386334.1, 62 aa)
- RpmC, Ribosomal protein L29 (COG0255): VPAR_RS07575 (WP_004695115.1, 67 aa)
- RpmD, Ribosomal protein L30/L7E (COG1841): VPAR_RS07525 (WP_004695138.1, 59 aa)
- RpmE, Ribosomal protein L31 (COG0254): VPAR_RS05565 (WP_004696185.1, 65 aa)
- RpmF, Ribosomal protein L32 (COG0333): VPAR_RS03510 (WP_004693428.1, 58 aa)
- RpmG, Ribosomal protein L33 (COG0267): VPAR_RS07705 (WP_004693530.1, 49 aa)
- RpmH, Ribosomal protein L34 (COG0230): VPAR_RS09470 (WP_004692946.1, 44 aa)
- RpmI, Ribosomal protein L35 (COG0291): VPAR_RS05900 (WP_004696338.1, 65 aa)
- RpmJ, Ribosomal protein L36 (COG0257): VPAR_RS07495 (WP_004695148.1, 37 aa)
Not found in this genome: RplY (COG1825)
